Pathway: Methane metabolism - Minicystis rosea
KEGG pathway mrm00680
Organism: Minicystis rosea (Prokaryotes > Bacteria > Myxococcota > Minicystis)
Projected from a reference pathway through KEGG orthologs, so not all of it need apply to this organism.
Class: Metabolism > Energy metabolism

Formaldehyde assimilation, serine pathway (module M00346, partly present)
1) Glycine => L-Serine. 5,10-Methylenetetrahydrofolate + Glycine + H2O <=> Tetrahydrofolate + L-Serine (R00945, EC 2.1.2.1). Catalysed by glycine hydroxymethyltransferase: A7982_07167.
2) L-Serine => Hydroxypyruvate. L-Serine + Glyoxylate <=> Hydroxypyruvate + Glycine (R00588, EC 2.6.1.45). Catalysed by alanine-glyoxylate transaminase / serine-glyoxylate transaminase / serine-pyruvate transaminase: A7982_04647.
3) Hydroxypyruvate => D-Glycerate. Reaction R01388. No gene is listed for this step.
4) D-Glycerate => 2-Phospho-D-glycerate. D-Glycerate + ATP <=> 2-Phospho-D-glycerate + ADP (R08572, EC 2.7.1.165). Catalysed by glycerate 2-kinase: A7982_04759.
5) 2-Phospho-D-glycerate <=> Phosphoenolpyruvate. 2-Phospho-D-glycerate <=> Phosphoenolpyruvate + H2O (R00658, EC 4.2.1.11). Catalysed by enolase 1/2/3: A7982_10674.
6) Phosphoenolpyruvate => Oxaloacetate. Orthophosphate + Oxaloacetate <=> H2O + Phosphoenolpyruvate + CO2 (R00345, EC 4.1.1.31). Catalysed by phosphoenolpyruvate carboxylase: A7982_05465.
7) Oxaloacetate => (S)-Malate. (S)-Malate + NAD+ <=> Oxaloacetate + NADH + H+ (R00342, EC 1.1.1.37). Catalysed by malate dehydrogenase: A7982_11513.
8) (S)-Malate => L-Malyl-CoA. Reaction R01256. No gene is listed for this step.
9) L-Malyl-CoA => Glyoxylate. Reaction R00473. No gene is listed for this step.
10) Glyoxylate => Glycine. Reaction R00588 (A7982_04647), as in step 2 of module M00346.

Serine biosynthesis, glycerate-3P => serine (module M00020, partly present)
1) 3-Phospho-D-glycerate => 3-Phosphonooxypyruvate. 3-Phospho-D-glycerate + NAD+ <=> 3-Phosphonooxypyruvate + NADH + H+ (R01513, EC 1.1.1.95). Catalysed by D-3-phosphoglycerate dehydrogenase / 2-oxoglutarate reductase: A7982_13245, A7982_06376.
2) 3-Phosphonooxypyruvate => O-Phospho-L-serine. O-Phospho-L-serine + 2-Oxoglutarate <=> 3-Phosphonooxypyruvate + L-Glutamate (R04173, EC 2.6.1.52). Catalysed by phosphoserine aminotransferase: A7982_01689.
3) O-Phospho-L-serine => L-Serine. Reaction R00582. No gene is listed for this step.

Further reactions
  Acetate <=> Acetyl-CoA. ATP + Acetate + CoA <=> AMP + Diphosphate + Acetyl-CoA (R00235, EC 6.2.1.1). Catalysed by acetyl-CoA synthetase: A7982_08337, A7982_09539, A7982_02519.
  (2R)-3-Sulfolactate => 3-Sulfopyruvate. (2R)-3-Sulfolactate + NAD+ <=> 3-Sulfopyruvate + NADH + H+ (R07136, EC 1.1.1.37). Catalysed by malate dehydrogenase: A7982_11513.
  3-Sulfopyruvate => Sulfoacetaldehyde. 3-Sulfopyruvate <=> Sulfoacetaldehyde + CO2 (R05774, EC 4.1.1.79). Catalysed by sulfopyruvate decarboxylase subunit alpha: A7982_08316; sulfopyruvate decarboxylase subunit beta: A7982_08315.
  Glycerone phosphate <=> D-Fructose 1,6-bisphosphate. D-Fructose 1,6-bisphosphate <=> Glycerone phosphate + D-Glyceraldehyde 3-phosphate (R01068, EC 4.1.2.13). Catalysed by fructose-bisphosphate aldolase, class I: A7982_12214; fructose-bisphosphate aldolase / 2-amino-3,7-dideoxy-D-threo-hept-6-ulosonate synthase: A7982_01287.
  D-Fructose 1,6-bisphosphate => D-Fructose 6-phosphate. D-Fructose 1,6-bisphosphate + H2O <=> D-Fructose 6-phosphate + Orthophosphate (R00762, EC 3.1.3.11). Catalysed by fructose-1,6-bisphosphatase I: A7982_12215; fructose-1,6-bisphosphatase III: A7982_10175.
  D-Fructose 6-phosphate => D-Fructose 1,6-bisphosphate. ATP + D-Fructose 6-phosphate <=> ADP + D-Fructose 1,6-bisphosphate (R00756, EC 2.7.1.11). Catalysed by ATP-dependent phosphofructokinase / diphosphate-dependent phosphofructokinase: A7982_09421, A7982_07630, A7982_07119.
  L-Serine => 5,10-Methylenetetrahydromethanopterin. L-Serine + 5,6,7,8-Tetrahydromethanopterin <=> 5,10-Methylenetetrahydromethanopterin + Glycine + H2O (R09099, EC 2.1.2.1). Catalysed by glycine hydroxymethyltransferase: A7982_07167.
  2-Phospho-D-glycerate <=> 3-Phospho-D-glycerate (R01518, EC 5.4.2.11, 5.4.2.12). Catalysed by 2,3-bisphosphoglycerate-dependent phosphoglycerate mutase: A7982_02749; 2,3-bisphosphoglycerate-independent phosphoglycerate mutase: A7982_07018; 2,3-bisphosphoglycerate-dependent phosphoglycerate mutase: A7982_10982.
  Formate => CO2. Formate + NAD+ <=> H+ + CO2 + NADH (R00519, EC 1.17.1.9). Catalysed by formate dehydrogenase major subunit: A7982_06755; formate dehydrogenase iron-sulfur subunit: A7982_06757.
  Formaldehyde => Formate. Formaldehyde + NAD+ + H2O <=> Formate + NADH + H+ (R00604, EC 1.2.1.46). Catalysed by glutathione-independent formaldehyde dehydrogenase: A7982_03637, A7982_03968.
  S-(Hydroxymethyl)glutathione => S-Formylglutathione. S-(Hydroxymethyl)glutathione + NAD+ <=> S-Formylglutathione + NADH + H+ (R06983, EC 1.1.1.284). Catalysed by S-(hydroxymethyl)glutathione dehydrogenase / alcohol dehydrogenase: A7982_03166.
